phosphatidylglycerol biosynthesis II (non-plastidic)

Organism: Linum usitatissimum
Source: FlaxCyc enzyme list, placed on PMN pathways by enzyme name (computationally predicted pathway/genome database)

Steps:
[CDP-diacylglycerol biosynthesis I]
1. glycerone phosphate + NAD(P)H + H+ => sn-glycerol 3-phosphate + NAD(P)+ (EC 1.1.1.94; GLYC3PDEHYDROGBIOSYN-RXN)
   no enzyme is linked to this step in the database
2. an acyl-CoA + sn-glycerol 3-phosphate => a 2-lysophosphatidate + coenzyme A (EC 2.3.1.15; RXN-1381)
   enzyme: acyl-CoA:sn-glycerol-3-phosphate 1-O-acyltransferase, encoded by LUS10040277.G, LUS10004711.G, LUS10000072.G, LUS10031396.G, LUS10017794.G, LUS10020767.G, LUS10014443.G, LUS10000675.G, LUS10007344.G, LUS10018832.G, LUS10002421.G, LUS10004833.G, LUS10004835.G, LUS10000071.G, LUS10029839.G, LUS10023947.G, LUS10001449.G, LUS10002500.G, LUS10002501.G, LUS10010741.G, LUS10011062.G, LUS10036684.G, LUS10010934.G
3. an acyl-CoA + a 2-lysophosphatidate => a phosphatidate + coenzyme A (EC 2.3.1.51; RXN-1623)
   enzyme: acyl-CoA:1-acyl-sn-glycerol-3-phosphate 2-O-acyltransferase, encoded by LUS10040492.G, LUS10024310.G, LUS10042356.G, LUS10022158.G, LUS10026312.G, LUS10018803.G, LUS10002556.G, LUS10032727.G, LUS10027375.G, LUS10036259.G, LUS10011298.G, LUS10033927.G
4. CTP + a phosphatidate + H+ => a CDP-diacylglycerol + diphosphate (EC 2.7.7.41; CDPDIGLYSYN-RXN)
   enzyme: CTP:phosphatidate cytidyltransferase, encoded by LUS10024227.G, LUS10009281.G, LUS10018934.G, LUS10023597.G, LUS10023590.G, LUS10015882.G, LUS10028636.G
5. a CDP-diacylglycerol + sn-glycerol 3-phosphate => CMP + a phosphatidylglycerophosphate + H+ (EC 2.7.8.5; PHOSPHAGLYPSYN-RXN)
   enzyme: phosphatidylglycerophosphate synthase, encoded by LUS10040348.G, LUS10030301.G, LUS10001977.G, LUS10023471.G
6. a phosphatidylglycerophosphate + H2O => a phosphatidylglycerol + phosphate (EC 3.1.3.27; PGPPHOSPHA-RXN)
   enzyme: phosphatidylglycerophosphatase, encoded by LUS10020774.G, LUS10007350.G

Genes (48): LUS10040277.G, LUS10004711.G, LUS10000072.G, LUS10031396.G, LUS10017794.G, LUS10020767.G, LUS10014443.G, LUS10000675.G, LUS10007344.G, LUS10018832.G, LUS10002421.G, LUS10004833.G, LUS10004835.G, LUS10000071.G, LUS10029839.G, LUS10023947.G, LUS10001449.G, LUS10002500.G, LUS10002501.G, LUS10010741.G, LUS10011062.G, LUS10036684.G, LUS10010934.G, LUS10040492.G, LUS10024310.G, LUS10042356.G, LUS10022158.G, LUS10026312.G, LUS10018803.G, LUS10002556.G, LUS10032727.G, LUS10027375.G, LUS10036259.G, LUS10011298.G, LUS10033927.G, LUS10024227.G, LUS10009281.G, LUS10018934.G, LUS10023597.G, LUS10023590.G, LUS10015882.G, LUS10028636.G, LUS10040348.G, LUS10030301.G, LUS10001977.G, LUS10023471.G, LUS10020774.G, LUS10007350.G

Identifier: PWY4FS-8
Pathway class: Phosphatidylglycerol Biosynthesis
Sub-pathways: CDP-diacylglycerol biosynthesis I
Evidence in the reference record: computational

Summary (from the reference record of this pathway):
The biosynthesis of phosphatidylglycerol occurs at three subcellular locations, chloroplast, mitochondrion and ER. The chloroplastidic pathway (phosphatidylglycerol biosynthesis I (plastidic)) utilizes acyl-ACP as the acyl-donor [PMID 16774646], whereas the non-chloroplastidic pathway (depicted here) uses acyl-CoA as the acyl-donor.
